AGORA2 Roseburia inulinivorans ERR1203941: Vitamin B6 metabolism
Organism: Roseburia inulinivorans ERR1203941
4 reactions and 3 genes.

1. Erythrose 4-phosphate dehydrogenase (E4PD), EC 1.2.1.72
   D-Erythrose 4-phosphate + H2O + NAD+ <=> 4-Phospho-D-erythronate + 2 H+ + NADH  (cytosol)
   Genes: ERR1203941.contigs.RAST.CDS.687

2. Pyridoxine biosynthesis glutamine amidotransferase (PLPS), EC 2.4.2.-
   Glyceraldehyde 3-phosphate + L-glutamine + D-ribulose 5-phosphate(2-) => L-glutamate + 3 H2O + H+ + phosphate + Pyridoxal 5-phosphate  (cytosol)

3. O-Phospho-4-hydroxy-L-threonine:2-oxoglutarate aminotransferase (OHPBAT), EC 2.6.1.52
   L-glutamate + 2-Oxo-3-hydroxy-4-phosphobutanoate <=> 2-Oxoglutarate + O-Phospho-4-hydroxy-L-threonine  (cytosol)
   Genes: ERR1203941.contigs.RAST.CDS.1690

4. 4-Hydroxy-L-threonine synthase (4HTHRS), EC 4.2.3.1
   H2O + O-Phospho-4-hydroxy-L-threonine => 4-Hydroxy-L-threonine + phosphate  (cytosol)
   Genes: ERR1203941.contigs.RAST.CDS.3661